# PH01000050G0170 targets

Organism: Phyllostachys heterocycla
Source: PlantRegMap
Method: promoter motif matches that lie in conserved elements or pass the FunTFBS conservation filter

Targets with a functional binding site (FunTFBS) (7):
PH01002729G0130, PH01000152G0980, PH01000069G1630, PH01000043G1850, PH01000118G0520, PH01000774G0300, PH01000411G0970

Targets with a motif in a conserved element (5):
PH01000188G0800 PH01001734G0370 PH01002516G0230 PH01002631G0130 PH01003056G0060
